53378.3 (emmamglass/ProbioticsAndWomensHealth): Peptidoglycan biosynthesis
Organism: Mycobacterium paraffinicum
8 reactions and 11 genes.
The model file names no subsystems; reactions are grouped by the subsystem or pathway that their identifiers have in BiGG, VMH, KEGG or MetaCyc, so a group may be only a fragment of its pathway.
Identifiers like kim:G3T16_04170 are KEGG genes, often of other species, which seem to stand in for this genome's matching genes.

1. Udp-N-Acetylmuramoyl-L-Alanyl-D-Glutamyl-L-Lysine:Alanyl-D-Alanine Ligase (Adp-Forming), EC 6.3.2.10
   UDP-N-acetylmuramoyl-L-alanyl-D-glutamyl-L-lysine + ATP + Ala-Ala ⇌ UDP-N-acetylmuramoyl-L-alanyl-D-glutamyl-L-lysyl-D-alanyl-D-alanine + ADP + Phosphate + H+  (cytosol)
   Genes: kim:G3T16_04170 or mav:MAV_2332 or hmo:HM1_1592 or halk:CUU95_12670

2. Undecaprenyl-diphosphate phosphohydrolase, EC 3.6.1.27
   Bactoprenyl diphosphate + H2O → Phosphate + 2 H+ + Undecaprenylphosphate  (cytosol)
   Genes: mia:OCU_26690 or clj:CLJU_c32240 or mfu:LILAB_05785 or cmb:CSW64_04910

3. Udpmurac(Oyl-L-Ala-D-Gamma-Glu-L-Lys-D-Ala-D-Ala):Undecaprenyl-Phosphate Phospho-N-Acetylmuramoyl-Pentapeptide-Transferase, EC 2.7.8.13
   UDPMurAc(oyl-L-Ala-D-gamma-Glu-L-Lys-D-Ala-D-Ala) + Undecaprenylphosphate ⇌ MurAc(oyl-L-Ala-D-gamma-Glu-L-Lys-D-Ala-D-Ala)-diphospho- undecaprenol + UMP  (cytosol)
   Genes: mia:OCU_23010

4. Udp-N-Acetylmuramoyl-L-Alanyl-Gamma-D-Glutamyl-Meso-2,6-Diaminopimeloyl-D-Alanyl-D-Alanine:Undecaprenyl-Phosphate Phospho-N-Acetylmuramoyl-Pentapeptide-Transferase, EC 2.7.8.13
   Undecaprenylphosphate + UDP-N-acetylmuramoyl-L-alanyl-D-glutamyl-6-carboxy-L-lysyl-D-alanyl- D-alanine ⇌ UMP + Undecaprenyl-diphospho-N-acetylmuramoyl-L-alanyl-D-glutamyl-meso-2-6-diaminopimeloyl-D-alanyl-D-alanine  (cytosol)
   Genes: mia:OCU_23010

5. Udp-N-Acetyl-D-Glucosamine:Undecaprenyl-Diphospho-N-Acetylmuramoyl-L-Alanyl-Gamma-D-Glutamyl-Meso-2,6-Diaminopimeloyl-D-Alanyl-D-Alanine 4-Beta-N-Acetylglucosaminlytransferase, EC 2.4.1.227
   Undecaprenyl-diphospho-N-acetylmuramoyl-L-alanyl-D-glutamyl-meso-2-6-diaminopimeloyl-D-alanyl-D-alanine + UDP-N-acetylglucosamine ⇌ Undecaprenyl-diphospho-N-acetylmuramoyl--N-acetylglucosamine-L-ala-D-glu-meso-2-6-diaminopimeloyl-D-ala-D-ala + UDP  (cytosol)
   Genes: lxy:O159_16300 or mmal:CKJ54_10275

6. Udp-N-Acetyl-D-Glucosamine:N-Acetyl-Alpha-D-Muramyl(Oyl-L-Ala-Gamma-D-Glu-L-Lys-D-Ala-D-Ala)-Diphosphoundecaprenol 4-Beta-N-Acetylglucosaminlytransferase, EC 2.4.1.227
   MurAc(oyl-L-Ala-D-gamma-Glu-L-Lys-D-Ala-D-Ala)-diphospho- undecaprenol + UDP-N-acetylglucosamine ⇌ Undecaprenyl-diphospho-N-acetylmuramoyl-(N-acetylglucosamine)-L-alanyl-gamma-D-glutamyl-L-lysyl-D-alanyl-D-alanine + UDP  (cytosol)
   Genes: lxy:O159_16300 or mmal:CKJ54_10275

7. UDP-N-acetylmuramoyl-L-alanyl-D-glutamate:L-lysine ligase, EC 6.3.2.7
   ATP + L-Lysine + UDP-N-acetylmuramoyl-L-alanyl-D-glutamate → UDP-N-acetylmuramoyl-L-alanyl-gamma-D-glutamyl-L-lysine + ADP + Phosphate + H+  (cytosol)

8. UDP-N-acetylmuramoyl-L-alanyl-D-glutamyl-L-lysine:alanyl-D-alanine, EC 6.3.2.10
   UDP-N-acetylmuramoyl-L-alanyl-gamma-D-glutamyl-L-lysine + ATP + Ala-Ala → UDPMurAc(oyl-L-Ala-D-gamma-Glu-L-Lys-D-Ala-D-Ala) + ADP + Phosphate + H+  (cytosol)

Genes: kim:G3T16_04170, mav:MAV_2332, hmo:HM1_1592, halk:CUU95_12670, mia:OCU_26690, clj:CLJU_c32240, mfu:LILAB_05785, cmb:CSW64_04910, lxy:O159_16300, mmal:CKJ54_10275, mia:OCU_23010